Carnitine metabolism in Shinella fusca

Class: Amine and polyamine metabolism. Proteins placed by automatic annotation (unreviewed entries).

Member: carnitine 3-dehydrogenase (EC 1.1.1.108). Genes: HNQ66_000394 (A0A7W8DTM6)
  carnitine + NAD(+) = 3-dehydrocarnitine + NADH + H(+) [RHEA:19265]
